L-serine biosynthesis in Porphyromonas gingivalis W83

Class: Amino-acid biosynthesis. Proteins placed by automatic annotation (unreviewed entries).

Sub-pathway: L-serine from 3-phospho-D-glycerate
Step 3 of 3: phosphoserine phosphatase (EC 3.1.3.3). Genes: serB (PG_0653, Q7MWG4)
  O-phospho-L-serine + H2O = L-serine + phosphate [RHEA:21208]
  O-phospho-D-serine + H2O = D-serine + phosphate [RHEA:24873]
Step 3 of 3: phosphoserine phosphatase (EC 3.1.3.3). Genes: PG_1170 (Q7MVA7)
  O-phospho-D-serine + H2O = D-serine + phosphate [RHEA:24873]
  O-phospho-L-serine + H2O = L-serine + phosphate [RHEA:21208]
